# Fatty Acid Oxidation (Laurate) (SMP0377290)

Organism: Parasutterella excrementihominis YIT 11859
Category: Metabolite Pathway / Metabolic
Propagated by homology from SMP0001036

## Description
Fatty acid oxidation is also known as beta-oxidation. Fatty acids are an important energy source because they are anhydrous and can be reduced. Fatty acids are good sources of energy as they yield more energy than carbohydrates. The fatty acid oxidation pathway degrades fatty acids into acetyl-CoA under anaerobic and aerobic conditions. Enzymes of this pathway can process short and long chain fatty acids. The first step in the pathway is the conversion of acyl-CoA to enoyl-CoA. The pathway continues in a cycle, each turn removing two carbon atoms from the input acyl-CoA to produce acetyl-CoA. Each turn also produces NADH.

## Reactions among these elements
1. Lauroyl-CoA + Hydrogen Ion + an oxidized electron-transfer flavoprotein  => (2E)-Dodecenoyl-CoA + Reduced electron-transfer flavoprotein

## Proteins
Long-chain-fatty-acid--CoA ligase; 3-oxoacyl-[acyl-carrier-protein] synthase 2

## Genes in the diagram
HMPREF9439_02589, HMPREF9439_01820, HMPREF9439_00526, menB

## Compounds and other labels in the diagram
(2E)-Dodecenoyl-CoA; 3-Hydroxydodecanoyl-CoA; 3-Oxododecanoyl-CoA; Acetyl-CoA; Adenosine monophosphate; Adenosine triphosphate; an oxidized electron-transfer flavoprotein ; Coenzyme A; Decanoyl-CoA; Dodecanoic acid; Fatty acid; Hydrogen Ion; Lauroyl-CoA; NAD; NADH; Protein; Reduced electron-transfer flavoprotein; Water